A KEGG organism pathway
Organism: Trametes versicolor (Eukaryotes > Fungi > Basidiomycetes > Agaricomycetes)
Derived from the reference map by orthology, which does not show that the pathway is active here.
Only part of this genome's gene assignments is listed here.

Reactions
  Globotriaosylceramide => Lactosylceramide. H2O + Globotriaosylceramide <=> D-Galactose + Lactosylceramide (R05961, EC 3.2.1.22). Catalysed by alpha-galactosidase: TRAVEDRAFT_60477.
  Globoside => Globotriaosylceramide. H2O + Globoside <=> N-Acetyl-D-galactosamine + Globotriaosylceramide (R05963, EC 3.2.1.52). Catalysed by hexosaminidase: TRAVEDRAFT_175547, TRAVEDRAFT_60488.

This pathway is Glycosphingolipid biosynthesis - globo and isoglobo series - Trametes versicolor.
KEGG pathway tvs00603
Class: Metabolism > Glycan biosynthesis and metabolism
